RNA processing > organelle machinery > RNA modification > C-to-U RNA editing > PPR-type RNA editing factor activities > RNA editing factor (MEF3)
Spirodela polyrhiza, MapMan bin assignment (PLAZA 5.0)

Identifier: 16.11.3.3.4.4
Parent bin: RNA processing > organelle machinery > RNA modification > C-to-U RNA editing > PPR-type RNA editing factor activities

Genes assigned to this bin (1):
- Spipo1G0022800
